Cell wall organisation > cell wall proteins > expansin activities
Salvia bowleyana, MapMan bin assignment (PLAZA 5.0)

Identifier: 21.4.2
Parent bin: Cell wall organisation > cell wall proteins
Child terms with annotated genes: Cell wall organisation > cell wall proteins > expansin activities > alpha-class expansin (20); Cell wall organisation > cell wall proteins > expansin activities > alpha-like-class expansin (1); Cell wall organisation > cell wall proteins > expansin activities > beta-class expansin (1); Cell wall organisation > cell wall proteins > expansin activities > beta-like-class expansin (2)

Cell wall organisation > cell wall proteins > expansin activities > alpha-class expansin (20):
SalBow1G2853, SalBow4G1571, SalBow6G6516, SalBow3G2389, SalBow5G0443, SalBow4G2502, SalBow3G4306, SalBow6G0808, SalBow1G0832, SalBow8G3923, SalBow7G4267, SalBow5G4906, SalBow2G2120, SalBow2G2986, SalBow3G1997, SalBow5G5070, SalBow1G7236, SalBow1G0698, SalBow5G2635, SalBow3G2293

Cell wall organisation > cell wall proteins > expansin activities > alpha-like-class expansin (1):
- SalBow1G4123

Cell wall organisation > cell wall proteins > expansin activities > beta-class expansin (1):
SalBow1G3683

Cell wall organisation > cell wall proteins > expansin activities > beta-like-class expansin (2):
SalBow4G1351 SalBow1G1513
